Organism: Streptomyces hundungensis. Proteins placed by automatic annotation (unreviewed entries).

Sub-pathway: heme O from protoheme
Step 1 of 1: heme o synthase (EC 2.5.1.141). Genes: ctaB (DWB77_05808, A0A387HQL5)
  heme b + (2E,6E)-farnesyl diphosphate + H2O = Fe(II)-heme o + diphosphate [RHEA:28070]

Pathway: heme O biosynthesis (porphyrin-containing compound metabolism) in Streptomyces hundungensis.
